Isopentenyl diphosphate biosynthesis via DXP pathway in Mesorhizobium hungaricum

Class: Isoprenoid biosynthesis. Proteins placed by automatic annotation (unreviewed entries).

Sub-pathway: isopentenyl diphosphate from 1-deoxy-D-xylulose 5-phosphate
Step 3 of 6: 4-(cytidine 5'-diphospho)-2-C-methyl-D-erythritol kinase (EC 2.7.1.148). Genes: ispE (QV13_21225, A0A1C2DJI3)
  4-CDP-2-C-methyl-D-erythritol + ATP = 4-CDP-2-C-methyl-D-erythritol 2-phosphate + ADP + H(+) [RHEA:18437]
Step 4 of 6: 2-C-methyl-D-erythritol 2,4-cyclodiphosphate synthase (EC 4.6.1.12); 2-C-methyl-D-erythritol 4-phosphate cytidylyltransferase (EC 2.7.7.60). Genes: ispDF (QV13_13815, A0A1C2DSQ5)
  4-CDP-2-C-methyl-D-erythritol 2-phosphate = 2-C-methyl-D-erythritol 2,4-cyclic diphosphate + CMP [RHEA:23864]
  2-C-methyl-D-erythritol 4-phosphate + CTP + H(+) = 4-CDP-2-C-methyl-D-erythritol + diphosphate [RHEA:13429]
Step 5 of 6: (E)-4-hydroxy-3-methylbut-2-enyl-diphosphate synthase (flavodoxin) (EC 1.17.7.3). Genes: ispG (QV13_29130, A0A1C2DGT5)
  (2E)-4-hydroxy-3-methylbut-2-enyl diphosphate + oxidized [flavodoxin] + H2O + 2 H(+) = 2-C-methyl-D-erythritol 2,4-cyclic diphosphate + reduced [flavodoxin] [RHEA:43604]
Step 6 of 6: 4-hydroxy-3-methylbut-2-enyl diphosphate reductase (EC 1.17.7.4). Genes: ispH (QV13_20915, A0A1C2DK86)
  dimethylallyl diphosphate + 2 oxidized [2Fe-2S]-[ferredoxin] + H2O = (2E)-4-hydroxy-3-methylbut-2-enyl diphosphate + 2 reduced [2Fe-2S]-[ferredoxin] + 2 H(+) [RHEA:24825]
  isopentenyl diphosphate + 2 oxidized [2Fe-2S]-[ferredoxin] + H2O = (2E)-4-hydroxy-3-methylbut-2-enyl diphosphate + 2 reduced [2Fe-2S]-[ferredoxin] + 2 H(+) [RHEA:24488]
